Organism: Eikenella corrodens KCOM 3110, genome GCF_003990355.1 (Betaproteobacteria); 6 of 13 orthologous groups of one pathway present.

- PanB, Ketopantoate hydroxymethyltransferase (COG0413; EC 2.1.2.11): ELB75_RS07670 (WP_126983424.1, 264 aa)
  (6R)-5,10-methylene-5,6,7,8-tetrahydrofolate + 3-methyl-2-oxobutanoate + H2O = 2-dehydropantoate + (6S)-5,6,7,8-tetrahydrofolate
- PanD, Aspartate 1-decarboxylase (COG0853; EC 4.1.1.11): ELB75_RS00645 (WP_064090581.1, 127 aa)
  L-aspartate + H(+) = beta-alanine + CO2
- PanC, Pantothenate synthetase (pantoate--beta-alanine ligase, AMP-forming) (COG0414; EC 6.3.2.1): ELB75_RS07505 (WP_126983391.1, 277 aa)
  (R)-pantoate + beta-alanine + ATP = (R)-pantothenate + AMP + diphosphate + H(+)
- CoaBC, Phosphopantothenoylcysteine synthetase (COG0452; EC 4.1.1.36;EC 6.3.2.5): ELB75_RS11510 (WP_126984014.1, 395 aa)
  N-[(R)-4-phosphopantothenoyl]-L-cysteine + H(+) = (R)-4'-phosphopantetheine + CO2; (R)-4'-phosphopantothenate + L-cysteine + CTP = N-[(R)-4-phosphopantothenoyl]-L-cysteine + CMP + diphosphate + H(+)
- CoaD, Phosphopantetheine adenylyltransferase (COG0669; EC 2.7.7.3): ELB75_RS00405 (WP_126982210.1, 171 aa)
  (R)-4'-phosphopantetheine + ATP + H(+) = 3'-dephospho-CoA + diphosphate
- CoaE, Dephospho-CoA kinase (COG0237; EC 2.7.1.24): ELB75_RS12235 (WP_126984129.1, 201 aa)
  3'-dephospho-CoA + ATP = ADP + CoA + H(+)
Not found in this genome: PanE (COG1893), GadA (COG0076), aPPS (COG1701), CoaA (COG1072), PanK (COG5146), PoK (COG1829), CAB4 (COG1019)

Pathway or system: Pantothenate/CoA biosynthesis.
